Lipoprotein biosynthesis (N-acyl transfer) in Pseudomonas frederiksbergensis

Class: Protein modification. Proteins placed by automatic annotation (unreviewed entries).

Member: apolipoprotein N-acyltransferase (EC 2.3.1.269). Genes: lnt (BLL42_10550, A0A1J0EJA3), lnt (BK666_12035, A0A423K5R7)
  N-terminal S-1,2-diacyl-sn-glyceryl-L-cysteinyl-[lipoprotein] + a glycerophospholipid = N-acyl-S-1,2-diacyl-sn-glyceryl-L-cysteinyl-[lipoprotein] + a 2-acyl-sn-glycero-3-phospholipid + H(+) [RHEA:48228]
